MapMan bin: Nutrient uptake > metal homeostasis > iron > regulation > IRT1-ubiquitin ligase (IDF1)
Species: Carpinus fangiana
Database: MapMan bin assignment (PLAZA 5.0)
Identifier: 25.4.2.1.3
Parent bin: Nutrient uptake > metal homeostasis > iron > regulation

Genes assigned to this bin (1):
- Cfa013542
